Protein homeostasis > ubiquitin-proteasome system > ubiquitin-fold protein deconjugation > RUB deconjugation > deneddylase activities > deneddylase (DEN1)
Solanum tuberosum, MapMan bin assignment (PLAZA 5.0)

Identifier: 19.2.3.3.2.3
Parent bin: Protein homeostasis > ubiquitin-proteasome system > ubiquitin-fold protein deconjugation > RUB deconjugation > deneddylase activities

Genes assigned to this bin (1):
- LOC102591038 (NEDD8-specific protease 1)
